# Aminoacyl-tRNA biosynthesis - Cyclonatronum proteinivorum
KEGG pathway cprv00970
Organism: Cyclonatronum proteinivorum (Prokaryotes > Bacteria > Balneolota > Cyclonatronum)
Genes are placed on KEGG's reference pathway by orthology. The organism may not use every step.
Class: Genetic Information Processing > Translation

Reactions:
- L-Tyrosine => L-Tyrosyl-tRNA(Tyr). ATP + L-Tyrosine + tRNA(Tyr) <=> AMP + Diphosphate + L-Tyrosyl-tRNA(Tyr) (R02918, EC 6.1.1.1). Catalysed by tyrosyl-tRNA synthetase: CYPRO_0353.
- L-Alanine => L-Alanyl-tRNA. ATP + L-Alanine + tRNA(Ala) <=> AMP + Diphosphate + L-Alanyl-tRNA (R03038, EC 6.1.1.7). Catalysed by alanyl-tRNA synthetase: CYPRO_1776.
- L-Arginine => L-Arginyl-tRNA(Arg). ATP + L-Arginine + tRNA(Arg) <=> AMP + Diphosphate + L-Arginyl-tRNA(Arg) (R03646, EC 6.1.1.19). Catalysed by arginyl-tRNA synthetase: CYPRO_3071.
- L-Asparagine => L-Asparaginyl-tRNA(Asn). ATP + L-Asparagine + tRNA(Asn) <=> AMP + Diphosphate + L-Asparaginyl-tRNA(Asn) (R03648, EC 6.1.1.22). Catalysed by asparaginyl-tRNA synthetase: CYPRO_1696.
- L-Asparaginyl-tRNA(Asn) => L-Aspartyl-tRNA(Asn). L-Asparaginyl-tRNA(Asn) + L-Glutamate + Orthophosphate + ADP <=> L-Aspartyl-tRNA(Asn) + L-Glutamine + ATP + H2O (R04212, EC 6.3.5.6). Catalysed by aspartyl-tRNA(Asn)/glutamyl-tRNA(Gln) amidotransferase subunit A: CYPRO_2652; aspartyl-tRNA(Asn)/glutamyl-tRNA(Gln) amidotransferase subunit B: CYPRO_2112; aspartyl-tRNA(Asn)/glutamyl-tRNA(Gln) amidotransferase subunit C: CYPRO_2713.
- L-Cysteine => L-Cysteinyl-tRNA(Cys). ATP + L-Cysteine + tRNA(Cys) <=> AMP + Diphosphate + L-Cysteinyl-tRNA(Cys) (R03650, EC 6.1.1.16). Catalysed by cysteinyl-tRNA synthetase: CYPRO_1723.
- L-Glutamine => Glutaminyl-tRNA. ATP + L-Glutamine + tRNA(Gln) <=> AMP + Diphosphate + Glutaminyl-tRNA (R03652, EC 6.1.1.18). Catalysed by glutaminyl-tRNA synthetase: CYPRO_0392.
- Glutaminyl-tRNA => L-Glutamyl-tRNA(Gln). Glutaminyl-tRNA + L-Glutamate + Orthophosphate + ADP <=> L-Glutamyl-tRNA(Gln) + L-Glutamine + ATP + H2O (R03905, EC 6.3.5.7). Catalysed by aspartyl-tRNA(Asn)/glutamyl-tRNA(Gln) amidotransferase subunit A: CYPRO_2652; aspartyl-tRNA(Asn)/glutamyl-tRNA(Gln) amidotransferase subunit B: CYPRO_2112; aspartyl-tRNA(Asn)/glutamyl-tRNA(Gln) amidotransferase subunit C: CYPRO_2713.
- Glycine => Glycyl-tRNA(Gly). ATP + Glycine + tRNA(Gly) <=> AMP + Diphosphate + Glycyl-tRNA(Gly) (R03654, EC 6.1.1.14). Catalysed by glycyl-tRNA synthetase: CYPRO_0391.
- L-Histidine => L-Histidyl-tRNA(His). ATP + L-Histidine + tRNA(His) <=> AMP + Diphosphate + L-Histidyl-tRNA(His) (R03655, EC 6.1.1.21). Catalysed by histidyl-tRNA synthetase: CYPRO_2735.
- L-Isoleucine => L-Isoleucyl-tRNA(Ile). ATP + L-Isoleucine + tRNA(Ile) <=> AMP + Diphosphate + L-Isoleucyl-tRNA(Ile) (R03656, EC 6.1.1.5). Catalysed by isoleucyl-tRNA synthetase: CYPRO_3076.
- L-Leucine => L-Leucyl-tRNA. ATP + L-Leucine + tRNA(Leu) <=> AMP + Diphosphate + L-Leucyl-tRNA (R03657, EC 6.1.1.4). Catalysed by leucyl-tRNA synthetase: CYPRO_3066.
- L-Lysine => L-Lysyl-tRNA. ATP + L-Lysine + tRNA(Lys) <=> AMP + Diphosphate + L-Lysyl-tRNA (R03658, EC 6.1.1.6). Catalysed by lysyl-tRNA synthetase, class II: CYPRO_1143.
- L-Methionine => L-Methionyl-tRNA. ATP + L-Methionine + tRNA(Met) <=> AMP + Diphosphate + L-Methionyl-tRNA (R03659, EC 6.1.1.10). Catalysed by methionyl-tRNA synthetase: CYPRO_1165.
- L-Methionyl-tRNA + 10-Formyltetrahydrofolate <=> Tetrahydrofolate + N-Formylmethionyl-tRNA (R03940, EC 2.1.2.9). Catalysed by methionyl-tRNA formyltransferase: CYPRO_2487, CYPRO_2590.
- L-Phenylalanine => L-Phenylalanyl-tRNA(Phe). ATP + L-Phenylalanine + tRNA(Phe) <=> AMP + Diphosphate + L-Phenylalanyl-tRNA(Phe) (R03660, EC 6.1.1.20). Catalysed by phenylalanyl-tRNA synthetase alpha chain: CYPRO_1764; phenylalanyl-tRNA synthetase beta chain: CYPRO_1763.
- L-Proline => L-Prolyl-tRNA(Pro). ATP + L-Proline + tRNA(Pro) <=> AMP + Diphosphate + L-Prolyl-tRNA(Pro) (R03661, EC 6.1.1.15). Catalysed by prolyl-tRNA synthetase: CYPRO_0743.
- L-Serine => L-Seryl-tRNA(Ser). ATP + L-Serine + tRNA(Ser) <=> AMP + Diphosphate + L-Seryl-tRNA(Ser) (R03662, EC 6.1.1.11). Catalysed by seryl-tRNA synthetase: CYPRO_1627.
- L-Threonine => L-Threonyl-tRNA(Thr). ATP + L-Threonine + tRNA(Thr) <=> AMP + Diphosphate + L-Threonyl-tRNA(Thr) (R03663, EC 6.1.1.3). Catalysed by threonyl-tRNA synthetase: CYPRO_1768.
- L-Tryptophan => L-Tryptophanyl-tRNA(Trp). ATP + L-Tryptophan + tRNA(Trp) <=> AMP + Diphosphate + L-Tryptophanyl-tRNA(Trp) (R03664, EC 6.1.1.2). Catalysed by tryptophanyl-tRNA synthetase: CYPRO_1790.
- L-Valine => L-Valyl-tRNA(Val). ATP + L-Valine + tRNA(Val) <=> AMP + Diphosphate + L-Valyl-tRNA(Val) (R03665, EC 6.1.1.9). Catalysed by valyl-tRNA synthetase: CYPRO_2302.
- L-Aspartate => L-Aspartyl-tRNA(Asp). tRNA(Asp) + L-Aspartate + ATP <=> L-Aspartyl-tRNA(Asp) + Diphosphate + AMP (R05577, EC 6.1.1.12). Catalysed by aspartyl-tRNA synthetase: CYPRO_3305.
- L-Glutamate => L-Glutamyl-tRNA(Glu). tRNA(Glu) + L-Glutamate + ATP <=> L-Glutamyl-tRNA(Glu) + Diphosphate + AMP (R05578, EC 6.1.1.17). Catalysed by glutamyl-tRNA synthetase: CYPRO_0351.
- L-Serine => L-Seryl-tRNA(Sec). ATP + L-Serine + tRNA(Sec) <=> AMP + Diphosphate + L-Seryl-tRNA(Sec) (R08218, EC 6.1.1.11). Catalysed by seryl-tRNA synthetase: CYPRO_1627.

Other genes on the map:
- CYPRO_0804: tRNA-Ala [K14218]
- CYPRO_1056: tRNA-Ala [K14218]
- CYPRO_1515: tRNA-Ala [K14218]
- CYPRO_0090: tRNA-Arg [K14219]
- CYPRO_1249: tRNA-Arg [K14219]
- CYPRO_2928: tRNA-Arg [K14219]
- CYPRO_2248: tRNA-Asn [K14220]
- CYPRO_3060: tRNA-Asp [K14221]
- CYPRO_1248: tRNA-Cys [K14222]
- CYPRO_2796: tRNA-Gln [K14223]
- CYPRO_1245: tRNA-Glu [K14224]
- CYPRO_1247: tRNA-Glu [K14224]
- CYPRO_1150: tRNA-Gly [K14225]
- CYPRO_1010: tRNA-Gly [K14225]
- CYPRO_0803: tRNA-Ile [K14227]
- CYPRO_1055: tRNA-Ile [K14227]
- CYPRO_1514: tRNA-Ile [K14227]
- CYPRO_2329: tRNA-Leu [K14228]
- CYPRO_0006: tRNA-Leu [K14228]
- CYPRO_0009: tRNA-Leu [K14228]
- CYPRO_0457: tRNA-Lys [K14229]
- CYPRO_0742: tRNA-Met [K14230]
- CYPRO_1335: tRNA-Met [K14230]
- CYPRO_2143: tRNA-Met [K14230]
- CYPRO_0800: tRNA-Phe [K14231]
- CYPRO_0515: tRNA-Pro [K14232]
- CYPRO_1250: tRNA-Pro [K14232]
- CYPRO_3129: tRNA-Pro [K14232]
- CYPRO_2705: tRNA-Ser [K14233]
- CYPRO_2093: tRNA-Ser [K14233]
- CYPRO_1209: tRNA-Ser [K14233]
- CYPRO_1008: tRNA-Thr [K14234]
- CYPRO_3319: tRNA-Thr [K14234]
- CYPRO_1013: tRNA-Trp [K14235]
- CYPRO_1009: tRNA-Tyr [K14236]
- CYPRO_2236: tRNA-Val [K14237]
- CYPRO_0651: tRNA-Val [K14237]
